Organism: Aspergillus fischeri NRRL 181. Proteins placed by automatic annotation (unreviewed entries).

Other members. Genes: NFIA_053440 (A1DMH7)

Pathway: L-alanine degradation via transaminase pathway (amino-acid degradation) in Aspergillus fischeri NRRL 181.
